# Porphyrin metabolism - Candidatus Methanogranum gryphiswaldense
KEGG pathway meuz00860
Organism: Candidatus Methanogranum gryphiswaldense (Prokaryotes > Archaea > Thermoplasmatota > Methanogranum)
The steps and any description are KEGG's general ones. This genome's genes are matched to them by orthology.
Class: Metabolism > Metabolism of cofactors and vitamins

Porphyrins are a group of chemical compounds with the backbone ring structure consisting of four linked pyrrole units. Metal complexes of porphyrins, as well as those of corrinoids with the one-carbon shorter ring structure, play important biological roles. They include iron-containing heme, magnesium-containing chlorophyll, nickel-containing coenzyme F430 and cobalt-containing cobamide (such as vitamin B12 coenzyme) as shown in this map.

Cobalamin biosynthesis, anaerobic, uroporphyrinogen III => sirohydrochlorin => cobyrinate a,c-diamide (module M00924, partly present)
Step 1: Uroporphyrinogen III => Precorrin 2. 2 S-Adenosyl-L-methionine + Uroporphyrinogen III <=> 2 S-Adenosyl-L-homocysteine + Precorrin 2 (R03194, EC 2.1.1.107). Catalysed by uroporphyrin-III C-methyltransferase: cobA (KRP56_02510).
Step 2: Precorrin 2 => Sirohydrochlorin. Precorrin 2 + NAD+ <=> Sirohydrochlorin + NADH + H+ (R03947, EC 1.3.1.76). Catalysed by precorrin-2 dehydrogenase: KRP56_02485.
Step 3: Sirohydrochlorin => Cobalt-sirohydrochlorin. Sirohydrochlorin + Cobalt ion <=> Cobalt-sirohydrochlorin + 2 H+ (R05807, EC 4.99.1.3). Catalysed by sirohydrochlorin cobaltochelatase: KRP56_04280; sirohydrochlorin cobaltochelatase: KRP56_02450.
Step 4: Cobalt-sirohydrochlorin => Cobalt-factor III. Cobalt-sirohydrochlorin + S-Adenosyl-L-methionine <=> Cobalt-factor III + S-Adenosyl-L-homocysteine (R05808, EC 2.1.1.151). Catalysed by precorrin-2/cobalt-factor-2 C20-methyltransferase: cobI (KRP56_02480).
Step 5: Cobalt-factor III => Cobalt-precorrin 4. S-Adenosyl-L-methionine + Cobalt-factor III + Reduced acceptor <=> S-Adenosyl-L-homocysteine + Cobalt-precorrin 4 + Acceptor (R11580, EC 2.1.1.272). Catalysed by precorrin-3B C17-methyltransferase / cobalt-factor III methyltransferase: cobJ (KRP56_02475).
Step 6: Cobalt-precorrin 4 => Cobalt-precorrin 5A. Cobalt-precorrin 4 + S-Adenosyl-L-methionine <=> Cobalt-precorrin 5A + S-Adenosyl-L-homocysteine (R05810, EC 2.1.1.271). Catalysed by precorrin-4/cobalt-precorrin-4 C11-methyltransferase: cobM (KRP56_02470).
Step 7: Cobalt-precorrin 5A => Cobalt-precorrin 5B. Cobalt-precorrin 5A + H2O <=> Cobalt-precorrin 5B + Acetaldehyde (R07772, EC 3.7.1.12). Catalysed by cobalt-precorrin 5A hydrolase: KRP56_02605.
Step 8: Cobalt-precorrin 5B => Cobalt-precorrin 6. Cobalt-precorrin 5B + S-Adenosyl-L-methionine <=> Cobalt-precorrin 6 + S-Adenosyl-L-homocysteine (R07773, EC 2.1.1.195). Catalysed by cobalt-precorrin-5B (C1)-methyltransferase: cbiD (KRP56_02600).
Step 9: Cobalt-precorrin 6 => Cobalt-dihydro-precorrin 6. Reaction R05812. No gene is listed for this step.
Step 10: Cobalt-dihydro-precorrin 6 => Cobalt-precorrin 7. Cobalt-dihydro-precorrin 6 + S-Adenosyl-L-methionine <=> Cobalt-precorrin 7 + S-Adenosyl-L-homocysteine + CO2 (R07774, EC 2.1.1.196). Catalysed by precorrin-6B C5,15-methyltransferase / cobalt-precorrin-6B C5,C15-methyltransferase: cobK (KRP56_02610).
Step 11: Cobalt-precorrin 7 => Cobalt-precorrin 8. Cobalt-precorrin 7 + S-Adenosyl-L-methionine <=> Cobalt-precorrin 8 + S-Adenosyl-L-homocysteine (R07775, EC 2.1.1.289). Catalysed by precorrin-6B C5,15-methyltransferase / cobalt-precorrin-6B C5,C15-methyltransferase: cobK.
Step 12: Cobalt-precorrin 8 <=> Cobyrinate (R05814, EC 5.4.99.60). Catalysed by precorrin-8X/cobalt-precorrin-8 methylmutase: KRP56_02595.
Step 13: Cobyrinate => Cob(II)yrinate a,c diamide. Cobyrinate + 2 L-Glutamine + 2 ATP + 2 H2O <=> Cob(II)yrinate a,c diamide + 2 L-Glutamate + 2 ADP + 2 Orthophosphate (R05815, EC 6.3.5.11). Catalysed by cobyrinic acid a,c-diamide synthase: cobB (KRP56_02465), KRP56_02615.

Cobalamin biosynthesis, aerobic, uroporphyrinogen III => precorrin 2 => cobyrinate a,c-diamide (module M00925, partly present)
Step 1: Uroporphyrinogen III => Precorrin 2. Reaction R03194 (cobA), as in step 1 of module M00924.
Step 2: Precorrin 2 => Precorrin 3A. S-Adenosyl-L-methionine + Precorrin 2 <=> S-Adenosyl-L-homocysteine + Precorrin 3A + H+ (R03948, EC 2.1.1.130). Catalysed by precorrin-2/cobalt-factor-2 C20-methyltransferase: cobI.
Step 3: Precorrin 3A => Precorrin 3B. Reaction R05217. No gene is listed for this step.
Step 4: Precorrin 3B => Precorrin 4. S-Adenosyl-L-methionine + Precorrin 3B <=> S-Adenosyl-L-homocysteine + Precorrin 4 (R05180, EC 2.1.1.131). Catalysed by precorrin-3B C17-methyltransferase / cobalt-factor III methyltransferase: cobJ.
Step 5: Precorrin 4 => Precorrin 5. S-Adenosyl-L-methionine + Precorrin 4 <=> S-Adenosyl-L-homocysteine + Precorrin 5 (R05181, EC 2.1.1.133). Catalysed by precorrin-4/cobalt-precorrin-4 C11-methyltransferase: cobM.
Step 6: Precorrin 5 => Precorrin 6X. Reaction R05219. No gene is listed for this step.
Step 7: Precorrin 6X => Precorrin 6Y. Reaction R05150. No gene is listed for this step.
Step 8: Precorrin 6Y => Precorrin 8X. 2 S-Adenosyl-L-methionine + Precorrin 6Y <=> 2 S-Adenosyl-L-homocysteine + Precorrin 8X + CO2 (R05149, EC 2.1.1.132). Catalysed by precorrin-6B C5,15-methyltransferase / cobalt-precorrin-6B C5,C15-methyltransferase: cobK.
Step 9: Precorrin 8X <=> Hydrogenobyrinate (R05177, EC 5.4.99.61). Catalysed by precorrin-8X/cobalt-precorrin-8 methylmutase: KRP56_02595.
Step 10: Hydrogenobyrinate => Hydrogenobyrinate a,c diamide. Hydrogenobyrinate + 2 L-Glutamine + 2 ATP + 2 H2O <=> Hydrogenobyrinate a,c diamide + 2 Orthophosphate + 2 L-Glutamate + 2 ADP (R05224, EC 6.3.5.9). Catalysed by cobyrinic acid a,c-diamide synthase: cobB, KRP56_02615.
Step 11: Hydrogenobyrinate a,c diamide => Cob(II)yrinate a,c diamide. Hydrogenobyrinate a,c diamide + Cobalt ion + ATP + H2O <=> Cob(II)yrinate a,c diamide + Orthophosphate + ADP + H+ (R05227, EC 6.6.1.2). Catalysed by cobaltochelatase CobN: cobN (KRP56_03940), cobN (KRP56_06190).

Heme biosynthesis, plants and bacteria, glutamate => heme (module M00121, partly present)
Step 1: L-Glutamate => L-Glutamyl-tRNA(Glu). tRNA(Glu) + L-Glutamate + ATP <=> L-Glutamyl-tRNA(Glu) + Diphosphate + AMP (R05578, EC 6.1.1.17). Catalysed by glutamyl-tRNA synthetase: KRP56_03330.
Step 2: L-Glutamyl-tRNA(Glu) => (S)-4-Amino-5-oxopentanoate. L-Glutamyl-tRNA(Glu) + NADPH + H+ <=> (S)-4-Amino-5-oxopentanoate + tRNA(Glu) + NADP+ (R04109, EC 1.2.1.70). Catalysed by glutamyl-tRNA reductase: hemA (KRP56_02490).
Step 3: (S)-4-Amino-5-oxopentanoate => 5-Aminolevulinate. 5-Aminolevulinate <=> (S)-4-Amino-5-oxopentanoate (R02272, EC 5.4.3.8). Catalysed by glutamate-1-semialdehyde 2,1-aminomutase: KRP56_02500.
Step 4: 5-Aminolevulinate => Porphobilinogen. 2 5-Aminolevulinate <=> Porphobilinogen + 2 H2O (R00036, EC 4.2.1.24). Catalysed by porphobilinogen synthase: hemB (KRP56_02495).
Step 5: Porphobilinogen => Hydroxymethylbilane. 4 Porphobilinogen + H2O <=> Hydroxymethylbilane + 4 Ammonia (R00084, EC 2.5.1.61). Catalysed by hydroxymethylbilane synthase: hemC (KRP56_02505).
Step 6: Hydroxymethylbilane => Uroporphyrinogen III. Hydroxymethylbilane <=> Uroporphyrinogen III + H2O (R03165, EC 4.2.1.75). Catalysed by uroporphyrinogen-III synthase: KRP56_02515.
Step 7: Uroporphyrinogen III => Coproporphyrinogen III. Uroporphyrinogen III <=> Coproporphyrinogen III + 4 CO2 (R03197, EC 4.1.1.37). Catalysed by uroporphyrinogen decarboxylase: KRP56_02225, KRP56_05440.
Step 8: Coproporphyrinogen III => Protoporphyrinogen IX. Reaction R03220 or R06895. No gene is listed for this step.
Step 9: Protoporphyrinogen IX => Protoporphyrin. Reaction R03222 or R09489 or R12605. No gene is listed for this step.
Step 10: Protoporphyrin => Heme. Reaction R00310. No gene is listed for this step.

Cobalamin biosynthesis, cobyrinate a,c-diamide => cobalamin (module M00122, partly present)
Step 1: Cob(II)yrinate a,c diamide => Adenosyl cobyrinate a,c diamide. 2 ATP + 2 Cob(II)yrinate a,c diamide + [Reduced NADPH---hemoprotein reductase] <=> 2 Triphosphate + 2 Adenosyl cobyrinate a,c diamide + [Oxidized NADPH---hemoprotein reductase] (R12184, EC 2.5.1.17). Catalysed by cob(I)alamin adenosyltransferase: cobO (KRP56_04770).
Step 2: Adenosyl cobyrinate a,c diamide => Adenosyl cobyrinate hexaamide. Adenosyl cobyrinate a,c diamide + 4 L-Glutamine + 4 ATP + 4 H2O <=> Adenosyl cobyrinate hexaamide + 4 L-Glutamate + 4 Orthophosphate + 4 ADP (R05225, EC 6.3.5.10). Catalysed by adenosylcobyric acid synthase: KRP56_03470, KRP56_03475.
Step 3: Adenosyl cobyrinate hexaamide => Adenosyl cobinamide. ATP + Adenosyl cobyrinate hexaamide + (R)-1-Aminopropan-2-ol <=> ADP + Orthophosphate + Adenosyl cobinamide (R07302, EC 6.3.1.10). Catalysed by adenosylcobinamide-phosphate synthase: cbiB (KRP56_05975).
Step 4: Adenosyl cobinamide => Adenosyl cobinamide phosphate. Reaction R05221 or R06558. No gene is listed for this step.
Alternative to steps 3-4: Adenosyl cobyrinate hexaamide => Adenosyl cobinamide phosphate. Adenosyl cobyrinate hexaamide + D-1-Aminopropan-2-ol O-phosphate + ATP <=> Adenosyl cobinamide phosphate + ADP + Orthophosphate (R06529, EC 6.3.1.10). Catalysed by adenosylcobinamide-phosphate synthase: cbiB.
Step 5: Adenosyl cobinamide phosphate => Adenosine-GDP-cobinamide. Adenosyl cobinamide phosphate + GTP <=> Adenosine-GDP-cobinamide + Diphosphate (R05222, EC 2.7.7.62). Catalysed by adenosylcobinamide-phosphate guanylyltransferase: KRP56_05960.
Step 6: New starting compound: Dimethylbenzimidazole => N1-(5-Phospho-alpha-D-ribosyl)-5,6-dimethylbenzimidazole. Reaction R04148. No gene is listed for this step.
Step 7: N1-(5-Phospho-alpha-D-ribosyl)-5,6-dimethylbenzimidazole => alpha-Ribazole. Reaction R04594. No gene is listed for this step.
Step 8: Adenosine-GDP-cobinamide + alpha-Ribazole => Cobamide coenzyme. Cobamide coenzyme + GMP <=> Adenosine-GDP-cobinamide + alpha-Ribazole (R05223, EC 2.7.8.26). Catalysed by adenosylcobinamide-GDP ribazoletransferase: cobS (KRP56_05965).

Further reactions
Nickel-sirohydrochlorin a,c-diamide => 15,17(3)-Seco-F430-17(3)-acid. ATP + Nickel-sirohydrochlorin a,c-diamide + 3 Reduced acceptor + H2O <=> ADP + Orthophosphate + 15,17(3)-Seco-F430-17(3)-acid + 3 Acceptor (R11628, EC 6.3.3.7). Catalysed by Ni-sirohydrochlorin a,c-diamide reductive cyclase subunit CfbD: cfbD (KRP56_02460).
15,17(3)-Seco-F430-17(3)-acid => Coenzyme F430. 15,17(3)-Seco-F430-17(3)-acid + ATP <=> Coenzyme F430 + ADP + Orthophosphate (R11629, EC 6.4.1.9). Catalysed by coenzyme F430 synthetase: cfbE (KRP56_02455).
Cob(I)yrinate a,c diamide => Adenosyl cobyrinate a,c diamide. Cob(I)yrinate a,c diamide + ATP <=> Adenosyl cobyrinate a,c diamide + Triphosphate (R05220, EC 2.5.1.17). Catalysed by cob(I)alamin adenosyltransferase: cobO.
Uroporphyrinogen I => Coproporphyrinogen I. Uroporphyrinogen I <=> Coproporphyrinogen I + 4 CO2 (R04972, EC 4.1.1.37). Catalysed by uroporphyrinogen decarboxylase: KRP56_02225, KRP56_05440.
Protoporphyrin => Magnesium protoporphyrin. ATP + Protoporphyrin + Magnesium cation + H2O <=> ADP + Orthophosphate + Magnesium protoporphyrin + 2 H+ (R03877, EC 6.6.1.1). Catalysed by magnesium chelatase subunit D: KRP56_03945, KRP56_05575, KRP56_06205, KRP56_06450; magnesium chelatase subunit I: KRP56_03950, KRP56_05580, KRP56_06200, KRP56_06455.
Cob(I)alamin => Cobamide coenzyme. ATP + Cob(I)alamin <=> Triphosphate + Cobamide coenzyme (R01492, EC 2.5.1.17). Catalysed by cob(I)alamin adenosyltransferase: cobO.
L-Threonine O-3-phosphate => D-1-Aminopropan-2-ol O-phosphate. L-Threonine O-3-phosphate <=> D-1-Aminopropan-2-ol O-phosphate + CO2 (R06530, EC 4.1.1.81). Catalysed by threonine-phosphate decarboxylase: KRP56_05980.
Cobinamide => Adenosyl cobinamide. ATP + Cobinamide <=> Triphosphate + Adenosyl cobinamide (R07268, EC 2.5.1.17). Catalysed by cob(I)alamin adenosyltransferase: cobO.
